Organism: Pseudobacteriovorax antillogorgiicola. Proteins placed by automatic annotation (unreviewed entries).

Sub-pathway: glycine from L-threonine
Step 1 of 2: L-threonine 3-dehydrogenase (EC 1.1.1.103). Genes: tdh (SAMN06296036_115109, A0A1Y6C9Y5)
  L-threonine + NAD(+) = (2S)-2-amino-3-oxobutanoate + NADH + H(+) [RHEA:13161]
Step 2 of 2: glycine C-acetyltransferase (EC 2.3.1.29). Genes: kbl (SAMN06296036_115110, A0A1Y6C8X1)
  glycine + acetyl-CoA = (2S)-2-amino-3-oxobutanoate + CoA [RHEA:20736]

Pathway: L-threonine degradation via oxydo-reductase pathway (amino-acid degradation) in Pseudobacteriovorax antillogorgiicola.
